Histidine metabolism - Drosophila virilis
KEGG pathway dvi00340
Organism: Drosophila virilis (Eukaryotes > Animals > Insects > Diptera)
Genes are placed on KEGG's reference pathway by orthology. The organism may not use every step.
Class: Metabolism > Amino acid metabolism

Reactions
Imidazole-4-acetaldehyde => Imidazole-4-acetate. Imidazole-4-acetaldehyde + NAD+ + H2O <=> Imidazole-4-acetate + NADH + H+ (R04065, EC 1.2.1.3). Catalysed by aldehyde dehydrogenase (NAD+): 6630574, Aldh (6634108); aldehyde dehydrogenase family 7 member A1: Aldh7A1 (6622382).
Carnosine => L-Histidine. Carnosine + H2O <=> beta-Alanine + L-Histidine (R01166, EC 3.4.13.18). Catalysed by cytosolic nonspecific dipeptidase: 6635996, Cndp2 (6636375).
L-Histidine => Histamine. L-Histidine <=> Histamine + CO2 (R01167, EC 4.1.1.22). Catalysed by histidine decarboxylase: Hdc (6627230).
N-Methylhistamine => Methylimidazole acetaldehyde. N-Methylhistamine + H2O + Oxygen <=> Methylimidazole acetaldehyde + Ammonia + Hydrogen peroxide (R04674, EC 1.4.3.4). Catalysed by monoamine oxidase: shps (6630034).
Carnosine => beta-Alanyl-N(pi)-methyl-L-histidine. S-Adenosyl-L-methionine + Carnosine <=> S-Adenosyl-L-homocysteine + beta-Alanyl-N(pi)-methyl-L-histidine (R02144, EC 2.1.1.22). Catalysed by carnosine N-methyltransferase: 6634639.
